Organism: Lihuaxuella thermophila. Proteins placed by automatic annotation (unreviewed entries).

Sub-pathway: malonyl-CoA from acetyl-CoA
Step 1 of 1: biotin carboxylase (EC 6.3.4.14). Genes: SAMN05444955_107156 (A0A1H8EUQ9)
  N(6)-biotinyl-L-lysyl-[protein] + hydrogencarbonate + ATP = N(6)-carboxybiotinyl-L-lysyl-[protein] + ADP + phosphate + H(+) [RHEA:13501]
Step 1 of 1: acetyl-CoA carboxytransferase (EC 2.1.3.15). Genes: accA (SAMN05444955_10452, A0A1H8CQ75), accD (SAMN05444955_10451, A0A1H8CQC9)
  N(6)-carboxybiotinyl-L-lysyl-[protein] + acetyl-CoA = N(6)-biotinyl-L-lysyl-[protein] + malonyl-CoA [RHEA:54728]

Pathway: malonyl-CoA biosynthesis (lipid metabolism) in Lihuaxuella thermophila.
